One subsystem of EMBL GEMs Sphingobium ummariense RL 3, a genome-scale metabolic model of Sphingobium ummariense RL 3: 4 reactions and 4 genes.
The model file names no subsystems; reactions are grouped by the subsystem or pathway that their identifiers have in BiGG, VMH, KEGG or MetaCyc, so a group may be only a fragment of its pathway.

reaction | equation | compartment | EC | gene rule | PMID
Methylglyoxal synthase | Dihydroxyacetone phosphate -> Methylglyoxal + Phosphate | cytosol | 4.2.3.3 | WP_021318406.1 (can also be spontaneous) | -
L-Lactaldehyde:NADP+ 1-oxidoreductase | H+ + Methylglyoxal + Nicotinamide adenine dinucleotide phosphate - reduced -> L-Lactaldehyde + Nicotinamide adenine dinucleotide phosphate | cytosol | 1.2.1.49 | WP_021318695.1 | -
Lactoylglutathione lyase | Reduced glutathione + Methylglyoxal -> (R)-S-Lactoylglutathione | cytosol | 4.4.1.5 | WP_031294578.1 | -
Hydroxyacylglutathione hydrolase | H2O + (R)-S-Lactoylglutathione -> Reduced glutathione + H+ + D-Lactate | cytosol | 3.1.2.6 | WP_021317476.1 | -

Subsystem: Methylglyoxal Metabolism